Pathway: Histidine metabolism - Novilysobacter luteus
KEGG pathway llz00340
Organism: Novilysobacter luteus (Prokaryotes > Bacteria > other Gammaproteobacteria > Novilysobacter)
Genes are placed on KEGG's reference pathway by orthology. The organism may not use every step.
Class: Metabolism > Amino acid metabolism

## Histidine biosynthesis, PRPP => histidine (module M00026, complete in this genome)
1. 5-Phospho-alpha-D-ribose 1-diphosphate <=> 1-(5-Phospho-D-ribosyl)-ATP. 1-(5-Phospho-D-ribosyl)-ATP + Diphosphate <=> ATP + 5-Phospho-alpha-D-ribose 1-diphosphate (R01071, EC 2.4.2.17). Catalysed by ATP phosphoribosyltransferase: hisG (LYB30171_01630).
2. 1-(5-Phospho-D-ribosyl)-ATP => Phosphoribosyl-AMP. 1-(5-Phospho-D-ribosyl)-ATP + H2O <=> Phosphoribosyl-AMP + Diphosphate (R04035, EC 3.6.1.31). Catalysed by phosphoribosyl-AMP cyclohydrolase / phosphoribosyl-ATP pyrophosphohydrolase: hisI (LYB30171_01623).
3. Phosphoribosyl-AMP => 5-(5-Phospho-D-ribosylaminoformimino)-1-(5-phosphoribosyl)-imidazole-4-carboxamide. Phosphoribosyl-AMP + H2O <=> 5-(5-Phospho-D-ribosylaminoformimino)-1-(5-phosphoribosyl)-imidazole-4-carboxamide (R04037, EC 3.5.4.19). Catalysed by phosphoribosyl-AMP cyclohydrolase / phosphoribosyl-ATP pyrophosphohydrolase: hisI.
4. 5-(5-Phospho-D-ribosylaminoformimino)-1-(5-phosphoribosyl)-imidazole-4-carboxamide <=> N-(5'-Phospho-D-1'-ribulosylformimino)-5-amino-1-(5''-phospho-D-ribosyl)-4-imidazolecarboxamide (R04640, EC 5.3.1.16). Catalysed by phosphoribosylformimino-5-aminoimidazole carboxamide ribotide isomerase: hisA (LYB30171_01625).
5. N-(5'-Phospho-D-1'-ribulosylformimino)-5-amino-1-(5''-phospho-D-ribosyl)-4-imidazolecarboxamide => D-erythro-1-(Imidazol-4-yl)glycerol 3-phosphate. N-(5'-Phospho-D-1'-ribulosylformimino)-5-amino-1-(5''-phospho-D-ribosyl)-4-imidazolecarboxamide + L-Glutamine <=> D-erythro-1-(Imidazol-4-yl)glycerol 3-phosphate + 1-(5'-Phosphoribosyl)-5-amino-4-imidazolecarboxamide + L-Glutamate (R04558, EC 4.3.2.10). Catalysed by imidazole glycerol-phosphate synthase subunit HisF: hisF (LYB30171_01624); imidazole glycerol-phosphate synthase subunit HisH: hisH (LYB30171_01626).
6. D-erythro-1-(Imidazol-4-yl)glycerol 3-phosphate => 3-(Imidazol-4-yl)-2-oxopropyl phosphate. D-erythro-1-(Imidazol-4-yl)glycerol 3-phosphate <=> 3-(Imidazol-4-yl)-2-oxopropyl phosphate + H2O (R03457, EC 4.2.1.19). Catalysed by imidazoleglycerol-phosphate dehydratase / histidinol-phosphatase: hisB (LYB30171_01627).
7. 3-(Imidazol-4-yl)-2-oxopropyl phosphate <=> L-Histidinol phosphate. L-Histidinol phosphate + 2-Oxoglutarate <=> 3-(Imidazol-4-yl)-2-oxopropyl phosphate + L-Glutamate (R03243, EC 2.6.1.9). Catalysed by histidinol-phosphate aminotransferase: hisC (LYB30171_01628).
8. L-Histidinol phosphate => L-Histidinol. L-Histidinol phosphate + H2O <=> L-Histidinol + Orthophosphate (R03013, EC 3.1.3.15). Catalysed by imidazoleglycerol-phosphate dehydratase / histidinol-phosphatase: hisB.
9. L-Histidinol => L-Histidinal. L-Histidinol + NAD+ <=> L-Histidinal + NADH + H+ (R03012, EC 1.1.1.23). Catalysed by histidinol dehydrogenase: hisD (LYB30171_01629).
10. L-Histidinal => L-Histidine. L-Histidinal + H2O + NAD+ <=> L-Histidine + NADH + H+ (R01163, EC 1.1.1.23). Catalysed by histidinol dehydrogenase: hisD.

## Histidine degradation, histidine => N-formiminoglutamate => glutamate (module M00045, complete in this genome)
1. L-Histidine => Urocanate. L-Histidine <=> Urocanate + Ammonia (R01168, EC 4.3.1.3). Catalysed by histidine ammonia-lyase: hutH (LYB30171_01069).
2. Urocanate => 4-Imidazolone-5-propanoate. 4-Imidazolone-5-propanoate <=> Urocanate + H2O (R02914, EC 4.2.1.49). Catalysed by urocanate hydratase: hutU (LYB30171_01998).
3. 4-Imidazolone-5-propanoate => N-Formimino-L-glutamate. 4-Imidazolone-5-propanoate + H2O <=> N-Formimino-L-glutamate (R02288, EC 3.5.2.7). Catalysed by imidazolonepropionase: hutI_3 (LYB30171_02004).
4. N-Formimino-L-glutamate => N-Formyl-L-glutamate. N-Formimino-L-glutamate + H2O <=> N-Formyl-L-glutamate + Ammonia (R02286, EC 3.5.3.13). Catalysed by formimidoylglutamate deiminase: dadD (LYB30171_02003).
5. N-Formyl-L-glutamate => L-Glutamate. N-Formyl-L-glutamate + H2O <=> Formate + L-Glutamate (R00525, EC 3.5.1.68). Catalysed by N-formylglutamate deformylase: LYB30171_01954.

## Further reactions
  L-Glutamate + L-Cysteine => gamma-L-Glutamyl-L-cysteine. ATP + L-Glutamate + L-Cysteine <=> ADP + Orthophosphate + gamma-L-Glutamyl-L-cysteine (R00894, EC 6.3.2.2). Catalysed by glutamate---cysteine ligase: egtA (LYB30171_00316).
  L-Histidine => Hercynine. L-Histidine + 3 S-Adenosyl-L-methionine + H+ <=> Hercynine + 3 S-Adenosyl-L-homocysteine (R01169, EC 2.1.1.44). Catalysed by L-histidine Nalpha-methyltransferase: egtD (LYB30171_00132).
  Imidazole-4-acetaldehyde => Imidazole-4-acetate. Imidazole-4-acetaldehyde + NAD+ + H2O <=> Imidazole-4-acetate + NADH + H+ (R04065, EC 1.2.1.3). Catalysed by aldehyde dehydrogenase (NAD+): aldH1 (LYB30171_01543).

## Modules complete in this genome
  Histidine biosynthesis, PRPP => histidine (M00026)
  Histidine degradation, histidine => N-formiminoglutamate => glutamate (M00045)
